# Pantothenate and CoA biosynthesis - Arthrobacter caoxuetaonis
KEGG pathway acao00770
Organism: Arthrobacter caoxuetaonis (Prokaryotes > Bacteria > Actinomycetota > Arthrobacter)
Genes are placed on KEGG's reference pathway by orthology. The organism may not use every step.
Class: Metabolism > Metabolism of cofactors and vitamins

Coenzyme A biosynthesis, pantothenate => CoA (module M00120, complete in this genome):
1. Pantothenate => D-4'-Phosphopantothenate. ATP + Pantothenate <=> ADP + D-4'-Phosphopantothenate (R03018, EC 2.7.1.33). Catalysed by type I pantothenate kinase: coaA (NF551_12595).
2. D-4'-Phosphopantothenate => (R)-4'-Phosphopantothenoyl-L-cysteine. CTP + D-4'-Phosphopantothenate + L-Cysteine <=> CMP + Diphosphate + (R)-4'-Phosphopantothenoyl-L-cysteine (R04231, EC 6.3.2.5). Catalysed by phosphopantothenoylcysteine decarboxylase / phosphopantothenate---cysteine ligase: coaBC (NF551_09105).
3. (R)-4'-Phosphopantothenoyl-L-cysteine => Pantetheine 4'-phosphate. (R)-4'-Phosphopantothenoyl-L-cysteine <=> Pantetheine 4'-phosphate + CO2 (R03269, EC 4.1.1.36). Catalysed by phosphopantothenoylcysteine decarboxylase / phosphopantothenate---cysteine ligase: coaBC.
4. Pantetheine 4'-phosphate <=> Dephospho-CoA. ATP + Pantetheine 4'-phosphate <=> Diphosphate + Dephospho-CoA (R03035, EC 2.7.7.3). Catalysed by pantetheine-phosphate adenylyltransferase: coaD (NF551_10400).
5. Dephospho-CoA => CoA. ATP + Dephospho-CoA <=> ADP + CoA (R00130, EC 2.7.1.24). Catalysed by dephospho-CoA kinase: coaE (NF551_08210).

Pantothenate biosynthesis, valine/L-aspartate => pantothenate (module M00119, partly present):
1. L-Valine <=> 3-Methyl-2-oxobutanoic acid. L-Valine + 2-Oxoglutarate <=> 3-Methyl-2-oxobutanoic acid + L-Glutamate (R01214, EC 2.6.1.42). Catalysed by branched-chain amino acid aminotransferase: NF551_10605.
2. 3-Methyl-2-oxobutanoic acid => 2-Dehydropantoate. 5,10-Methylenetetrahydrofolate + 3-Methyl-2-oxobutanoic acid + H2O <=> Tetrahydrofolate + 2-Dehydropantoate (R01226, EC 2.1.2.11). Catalysed by 3-methyl-2-oxobutanoate hydroxymethyltransferase: panB (NF551_06855).
3. 2-Dehydropantoate <=> (R)-Pantoate. Reaction R02472. No gene is listed for this step.
4. New starting compound: L-Aspartate => beta-Alanine. L-Aspartate <=> beta-Alanine + CO2 (R00489, EC 4.1.1.11). Catalysed by aspartate 1-decarboxylase: NF551_14325.
5. (R)-Pantoate + beta-Alanine => Pantothenate. ATP + (R)-Pantoate + beta-Alanine <=> AMP + Diphosphate + Pantothenate (R02473, EC 6.3.2.1). Catalysed by pantoate--beta-alanine ligase: panC (NF551_00500).

Further reactions:
  3-Aminopropanal => beta-Alanine. 3-Aminopropanal + NAD+ + H2O <=> beta-Alanine + NADH + H+ (R00904, EC 1.2.1.3). Catalysed by aldehyde dehydrogenase (NAD+): NF551_00350.
  CoA + Apo-[acyl-carrier protein] => Acyl-carrier protein + Adenosine 3',5'-bisphosphate. CoA + Apo-[acyl-carrier protein] <=> Adenosine 3',5'-bisphosphate + Acyl-carrier protein (R01625, EC 2.7.8.7). Catalysed by holo-[acyl-carrier protein] synthase: NF551_12585.
  Pyruvate => (S)-2-Acetolactate. (S)-2-Acetolactate + CO2 <=> 2 Pyruvate (R00226, EC 2.2.1.6). Catalysed by acetolactate synthase I/II/III large subunit: NF551_03070, NF551_03125, NF551_10675; acetolactate synthase I/III small subunit: ilvN (NF551_10670).
  (S)-2-Acetolactate => (R)-2,3-Dihydroxy-3-methylbutanoate. (R)-2,3-Dihydroxy-3-methylbutanoate + NADP+ <=> (S)-2-Acetolactate + NADPH + H+ (R04439, EC 1.1.1.86). Catalysed by ketol-acid reductoisomerase: ilvC (NF551_10665).
  (R)-2,3-Dihydroxy-3-methylbutanoate => 3-Methyl-2-oxobutanoic acid. (R)-2,3-Dihydroxy-3-methylbutanoate <=> 3-Methyl-2-oxobutanoic acid + H2O (R04441, EC 4.2.1.9). Catalysed by dihydroxy-acid dehydratase: ilvD (NF551_10680).
  5,6-Dihydrouracil => 3-Ureidopropionate. 5,6-Dihydrouracil + H2O <=> 3-Ureidopropionate (R02269, EC 3.5.2.2). Catalysed by dihydropyrimidinase: hydA (NF551_09345).
  3-Ureidopropionate => beta-Alanine. 3-Ureidopropionate + H2O <=> beta-Alanine + CO2 + Ammonia (R00905, EC 3.5.1.6). Catalysed by beta-ureidopropionase: NF551_09350; beta-ureidopropionase / N-carbamoyl-L-amino-acid hydrolase: NF551_02070, NF551_03780.
  Pantetheine => Pantetheine 4'-phosphate. ATP + Pantetheine <=> ADP + Pantetheine 4'-phosphate (R02971, EC 2.7.1.33). Catalysed by type I pantothenate kinase: coaA.
  N-((R)-Pantothenoyl)-L-cysteine => (R)-4'-Phosphopantothenoyl-L-cysteine. ATP + N-((R)-Pantothenoyl)-L-cysteine <=> ADP + (R)-4'-Phosphopantothenoyl-L-cysteine (R04391, EC 2.7.1.33). Catalysed by type I pantothenate kinase: coaA.

Modules complete in this genome:
  Valine/isoleucine biosynthesis, pyruvate => valine / 2-oxobutanoate => isoleucine (M00019)
  Coenzyme A biosynthesis, pantothenate => CoA (M00120)
